Pathway: beta-Alanine metabolism - Blastochloris tepida
KEGG pathway blag00410
Organism: Blastochloris tepida (Prokaryotes > Bacteria > Alphaproteobacteria > Blastochloris)
Derived from the reference map by orthology, which does not show that the pathway is active here.
Class: Metabolism > Metabolism of other amino acids

[Reactions]
* Propanoyl-CoA <=> Propenoyl-CoA. Electron-transferring flavoprotein + Propanoyl-CoA <=> Reduced electron-transferring flavoprotein + Propenoyl-CoA (R04432, EC 1.3.8.1). Catalysed by butyryl-CoA dehydrogenase: mmgC_3 (BLTE_26970).
* Propenoyl-CoA <=> 3-Hydroxypropionyl-CoA. 3-Hydroxypropionyl-CoA <=> Propenoyl-CoA + H2O (R03045, EC 4.2.1.17). Catalysed by enoyl-CoA hydratase: BLTE_29300.
* 3-Oxopropanoate => Acetyl-CoA. 3-Oxopropanoate + CoA + NAD+ <=> Acetyl-CoA + CO2 + NADH + H+ (R00705, EC 1.2.1.18, 1.2.1.27). Catalysed by malonate-semialdehyde dehydrogenase (acetylating) / methylmalonate-semialdehyde dehydrogenase: BLTE_19960.
* 3-Oxopropanoate => Acetyl-CoA. 3-Oxopropanoate + CoA + NADP+ <=> Acetyl-CoA + CO2 + NADPH + H+ (R00706, EC 1.2.1.18). Catalysed by malonate-semialdehyde dehydrogenase (acetylating) / methylmalonate-semialdehyde dehydrogenase: BLTE_19960.
* 3-Oxopropanoate <=> beta-Alanine. L-Alanine + 3-Oxopropanoate <=> Pyruvate + beta-Alanine (R00907, EC 2.6.1.18). Catalysed by beta-alanine--pyruvate transaminase: BLTE_01510.
* beta-Alanine <=> 3-Oxopropanoate. beta-Alanine + 2-Oxoglutarate <=> 3-Oxopropanoate + L-Glutamate (R00908, EC 2.6.1.19). Catalysed by 4-aminobutyrate aminotransferase: gabT (BLTE_16770).
* beta-Alanine => Pantothenate. ATP + (R)-Pantoate + beta-Alanine <=> AMP + Diphosphate + Pantothenate (R02473, EC 6.3.2.1). Catalysed by pantoate--beta-alanine ligase: panC2 (BLTE_12420).
* L-Aspartate => beta-Alanine. L-Aspartate <=> beta-Alanine + CO2 (R00489, EC 4.1.1.11). Catalysed by aspartate 1-decarboxylase: panD (BLTE_03030).
* 4-Aminobutyraldehyde => 4-Aminobutanoate. 4-Aminobutyraldehyde + NAD+ + H2O <=> 4-Aminobutanoate + NADH + H+ (R02549, EC 1.2.1.19). Catalysed by aminobutyraldehyde dehydrogenase: BLTE_16690.
